# Glutathione metabolism - Bradyrhizobium xenonodulans
KEGG pathway bxn00480
Organism: Bradyrhizobium xenonodulans (Prokaryotes > Bacteria > Alphaproteobacteria > Bradyrhizobium)
Derived from the reference map by orthology, which does not show that the pathway is active here.
Only part of this genome's gene assignments is listed here.
Class: Metabolism > Metabolism of other amino acids

[Glutathione biosynthesis, glutamate => glutathione (module M00118, complete in this genome)]
Step 1: L-Glutamate => gamma-L-Glutamyl-L-cysteine. ATP + L-Glutamate + L-Cysteine <=> ADP + Orthophosphate + gamma-L-Glutamyl-L-cysteine (R00894, EC 6.3.2.2). Catalysed by glutamate---cysteine ligase: I3J27_03620; glutamate---cysteine ligase / carboxylate-amine ligase: I3J27_14855.
Step 2: gamma-L-Glutamyl-L-cysteine => Glutathione. ATP + gamma-L-Glutamyl-L-cysteine + Glycine <=> ADP + Orthophosphate + Glutathione (R00497, EC 6.3.2.3). Catalysed by glutathione synthase: gshB (I3J27_00830).

[Further reactions]
* NADPH + Glutathione disulfide => NADP+ + Glutathione. 2 Glutathione + NADP+ <=> Glutathione disulfide + NADPH + H+ (R00115, EC 1.8.1.7). Catalysed by glutathione reductase (NADPH): gor (I3J27_14815).
* Glutathione => Glutathione disulfide. Hydrogen peroxide + 2 Glutathione <=> Glutathione disulfide + 2 H2O (R00274, EC 1.11.1.9). Catalysed by glutathione peroxidase: I3J27_16875, I3J27_29200.
* RX + Glutathione => R-S-Glutathione. RX + Glutathione <=> Halide + R-S-Glutathione (R03522, EC 2.5.1.18). Catalysed by glutathione S-transferase: I3J27_00270, I3J27_00625, I3J27_01235, I3J27_03040, gstA (I3J27_03630), I3J27_05875, I3J27_05950, I3J27_06510, I3J27_08720, I3J27_17775, I3J27_18195, I3J27_22360, I3J27_22950, I3J27_24255, I3J27_25025, I3J27_28790, I3J27_29005, I3J27_31825, I3J27_36140, I3J27_37995.
* Glutathione <=> Cys-Gly + 5-Oxoproline (R11861, EC 4.3.2.7). Catalysed by glutathione-specific gamma-glutamylcyclotransferase: I3J27_04715.
* NADP+ => NADPH. Isocitrate + NADP+ <=> 2-Oxoglutarate + CO2 + NADPH + H+ (R00267, EC 1.1.1.42). Catalysed by isocitrate dehydrogenase: I3J27_24780.
* NADP+ => NADPH. 6-Phospho-D-gluconate + NADP+ <=> D-Ribulose 5-phosphate + CO2 + NADPH + H+ (R01528, EC 1.1.1.44). Catalysed by 6-phosphogluconate dehydrogenase: gnd (I3J27_29335).
* NADP+ => NADPH. beta-D-Glucose 6-phosphate + NADP+ <=> D-Glucono-1,5-lactone 6-phosphate + NADPH + H+ (R02736, EC 1.1.1.363, 1.1.1.49). Catalysed by glucose-6-phosphate 1-dehydrogenase: zwf (I3J27_29340).

[Modules complete in this genome]
* Glutathione biosynthesis, glutamate => glutathione (M00118)
